L-tyrosine biosynthesis in Salmonella bongori serovar 66:z41:- str. SA19983605

Class: Amino-acid biosynthesis. Proteins placed by automatic annotation (unreviewed entries).

Sub-pathway: (4-hydroxyphenyl)pyruvate from prephenate (NAD(+) route)
Step 1 of 1: prephenate dehydrogenase (EC 1.3.1.12); chorismate mutase (EC 5.4.99.5). Genes: tyrA (LFZ56_05615, A0A248K6Q0)
  prephenate + NAD(+) = 3-(4-hydroxyphenyl)pyruvate + CO2 + NADH [RHEA:13869]
  chorismate = prephenate [RHEA:13897]
